# Thiamine metabolism - Microbacterium triticisoli
KEGG pathway mimz00730
Organism: Microbacterium triticisoli (Prokaryotes > Bacteria > Actinomycetota > Microbacterium)
Genes are placed on KEGG's reference pathway by orthology. The organism may not use every step.
Only part of this genome's gene assignments is listed here.
Class: Metabolism > Metabolism of cofactors and vitamins

## Thiamine salvage pathway, HMP/HET => TMP (module M00899, complete in this genome)
(1) 5-(2-Hydroxyethyl)-4-methylthiazole => 4-Methyl-5-(2-phosphooxyethyl)thiazole. Reaction R04448.
(2) New starting compound: 4-Amino-5-hydroxymethyl-2-methylpyrimidine => 4-Amino-2-methyl-5-(phosphooxymethyl)pyrimidine. ATP + 4-Amino-5-hydroxymethyl-2-methylpyrimidine <=> ADP + 4-Amino-2-methyl-5-(phosphooxymethyl)pyrimidine (R03471, EC 2.7.1.49). Catalysed by hydroxymethylpyrimidine kinase / phosphomethylpyrimidine kinase / thiamine-phosphate diphosphorylase: thiD (OED01_10370).
(3) 4-Amino-2-methyl-5-(phosphooxymethyl)pyrimidine => 4-Amino-5-hydroxymethyl-2-methylpyrimidine diphosphate. ATP + 4-Amino-2-methyl-5-(phosphooxymethyl)pyrimidine <=> ADP + 4-Amino-5-hydroxymethyl-2-methylpyrimidine diphosphate (R04509, EC 2.7.4.7). Catalysed by hydroxymethylpyrimidine kinase / phosphomethylpyrimidine kinase / thiamine-phosphate diphosphorylase: thiD.
(4) 4-Amino-5-hydroxymethyl-2-methylpyrimidine diphosphate + 4-Methyl-5-(2-phosphooxyethyl)thiazole => Thiamin monophosphate. 4-Amino-5-hydroxymethyl-2-methylpyrimidine diphosphate + 4-Methyl-5-(2-phosphooxyethyl)thiazole <=> Diphosphate + Thiamin monophosphate (R03223, EC 2.5.1.3). Catalysed by hydroxymethylpyrimidine kinase / phosphomethylpyrimidine kinase / thiamine-phosphate diphosphorylase: thiD.

## Further reactions
* 4-Amino-5-hydroxymethyl-2-methylpyrimidine diphosphate + 2-(2-Carboxy-4-methylthiazol-5-yl)ethyl phosphate => Thiamin monophosphate. 4-Amino-5-hydroxymethyl-2-methylpyrimidine diphosphate + 2-(2-Carboxy-4-methylthiazol-5-yl)ethyl phosphate <=> Thiamin monophosphate + Diphosphate + CO2 (R10712, EC 2.5.1.3). Catalysed by hydroxymethylpyrimidine kinase / phosphomethylpyrimidine kinase / thiamine-phosphate diphosphorylase: thiD.
* Thiamin monophosphate => Thiamin diphosphate. ATP + Thiamin monophosphate <=> ADP + Thiamin diphosphate (R00617, EC 2.7.4.16). Catalysed by thiamine-monophosphate kinase: thiL (OED01_06905).

## Modules complete in this genome
* Thiamine salvage pathway, HMP/HET => TMP (M00899)
